Lipoate biosynthesis in Gluconacetobacter diazotrophicus PA1 5 ATCC 49037

Genome GCF_000021325.1 (Alphaproteobacteria); 2 of 3 orthologous groups present.

- LipA, Lipoate synthase (COG0320; EC 2.8.1.8): GDIA_RS00850 (WP_012552985.1, 329 aa)
  [[Fe-S] cluster scaffold protein carrying a second [4Fe-4S](2+) cluster] + N(6)-octanoyl-L-lysyl-[protein] + 2 oxidized [2Fe-2S]-[ferredoxin] + 2 S-adenosyl-L-methionine + 4 H(+) = [[Fe-S] cluster scaffold protein] + N(6)-[(R)-dihydrolipoyl]-L-lysyl-[protein] + 4 Fe(3+) + 2 hydrogen sulfide + 2 5'-deoxyadenosine + 2 L-methionine + 2 reduced [2Fe-2S]-[ferredoxin]
- LipB, Lipoate-protein ligase B (COG0321; EC 2.3.1.181): GDIA_RS00620 (WP_012225500.1, 232 aa)
  octanoyl-[ACP] + L-lysyl-[protein] = N(6)-octanoyl-L-lysyl-[protein] + holo-[ACP] + H(+)
Not found in this genome: LplA (COG0095)
